Cell cycle organisation > cytokinesis
Selaginella moellendorffii, MapMan bin assignment (PLAZA 5.0)

Identifier: 13.4
Parent bin: Cell cycle organisation
Child terms with annotated genes: Cell cycle organisation > cytokinesis > preprophase microtubule organization (13); Cell cycle organisation > cytokinesis > cell-plate formation (15); Cell cycle organisation > cytokinesis > phragmoplast microtubule organization (6); Cell cycle organisation > cytokinesis > phragmoplast disassembly (8); Cell cycle organisation > cytokinesis > endoplasmic reticulum (ER) reorganisation (10)

Cell cycle organisation > cytokinesis > preprophase microtubule organization (13):
- SMO361G0271
- SMO144G0049
- SMO118G0294
- SMO361G0484
- SMO271G0072
- SMO358G0024
- SMO172G0056
- SMO230G0112
- SMO351G0472
- SMO347G0621
- SMO356G0399
- SMO116G0207
- SMO358G0670

Cell cycle organisation > cytokinesis > cell-plate formation (15):
SMO116G0080 SMO116G0322 SMO118G0265 SMO119G0138 SMO174G0246 SMO175G0013 SMO196G0030 SMO234G0034 SMO271G0077 SMO301G0009 SMO308G0046 SMO337G0025 SMO348G0035 SMO367G0503 SMO367G0660

Cell cycle organisation > cytokinesis > phragmoplast microtubule organization (6):
SMO134G0266 SMO137G0194 SMO143G0221 SMO144G0053 SMO304G0069 SMO356G0257

Cell cycle organisation > cytokinesis > phragmoplast disassembly (8):
- SMO334G0018
- SMO361G0775
- SMO147G0186
- SMO139G0135
- SMO174G0116
- SMO347G0059
- SMO367G1047
- SMO329G0075

Cell cycle organisation > cytokinesis > endoplasmic reticulum (ER) reorganisation (10):
- SMO196G0054
- SMO137G0116
- SMO170G0078
- SMO367G0325
- SMO351G0148
- SMO228G0091
- SMO347G0085
- SMO141G0288
- SMO143G0073
- SMO367G0168
